Primary bile acid biosynthesis in Strongylocentrotus purpuratus
Subsystem of Path2Models BMID000000141635, a genome-scale metabolic model of Strongylocentrotus purpuratus. It holds 12 reactions and 4 genes.
The model assigns no subsystems; reactions are grouped by the KEGG pathway of their KEGG reaction, so a group may be only a fragment of its pathway. Arrows are two-way because the pipeline did not curate directions.

1. 3alpha,7alpha,12alpha,24-tetrahydroxy-5beta-cholestanoyl-CoA:NAD+ oxidoreductase (MNXR24929_i), EC 1.1.1.35
   H(+) + NADH(2-) + 3alpha,7alpha,12alpha-trihydroxy-24-oxo-5beta-cholestan-26-oyl-CoA(4-) <-> (24R,25R)-3alpha,7alpha,12alpha,24-tetrahydroxy-5beta-cholestan-26-oyl-CoA + NAD(+)  (intracellular)
   Genes: LOC581580

2. (24R,25R)-3alpha,7alpha,12alpha,24-tetrahydroxy-5beta-cholestanoyl-CoA hydro-lyase (MNXR56194_i), EC 4.2.1.107
   H2O + (24E)-3alpha,7alpha,12alpha-trihydroxy-5beta-cholest-24-en-26-oyl-CoA <-> (24R,25R)-3alpha,7alpha,12alpha,24-tetrahydroxy-5beta-cholestan-26-oyl-CoA  (intracellular)
   Genes: LOC581580

3. 3alpha,7alpha,24-trihydroxy-5beta-cholestanoyl-CoA:NAD+ oxidoreductase (MNXR5449_i), EC 1.1.1.35
   H(+) + NADH(2-) + 3α,7α-dihydroxy-24-oxo-5β-cholestanoyl CoA <-> (24R,25R)-3α,7α,24-trihydroxy-5β-cholestanoyl CoA + NAD(+)  (intracellular)
   Genes: LOC581580

4. 3alpha,7alpha,24-trihydroxy-5beta-cholestanoyl-CoA hydro-lyase [3alpha,7alpha-dihydroxy-5beta-cholest-24-enoyl-CoA-forming] (MNXR5842_i), EC 4.2.1.107
   H2O + (24E)-3α,7α-dihydroxy-5β-cholest-24-enoyl-CoA <-> (24R,25R)-3α,7α,24-trihydroxy-5β-cholestanoyl CoA  (intracellular)
   Genes: LOC581580

5. 3alpha,7alpha-dihydroxy-5beta-cholestanoyl-CoA 25-epimerase (MNXR18350_i), EC 5.1.99.4
   (25R)-3alpha,7alpha-dihydroxy-5beta-cholestan-26-oyl-CoA(4-) <-> (25S)-3α,7α-dihydroxy-5β-cholestanoyl-CoA  (intracellular)
   Genes: amacr

6. 3alpha,7alpha,12alpha-trihydroxy-5beta-cholestan-26-oyl-CoA 25-epimerase (MNXR60899_i), EC 5.1.99.4
   (25R)-3alpha,7alpha,12alpha-trihydroxy-5beta-cholestan-26-oyl-CoA(4-) <-> (25S)-3α,7α,12α-trihydroxy-5β-cholestanoyl-CoA  (intracellular)
   Genes: amacr

7. 3alpha,7alpha,12alpha-trihydroxy-5beta-cholanoyl-CoA:propanoyl-CoA C-acyltransferase (MNXR4790_i), EC 2.3.1.154, 2.3.1.16, 2.3.1.176
   CoA + 3alpha,7alpha,12alpha-trihydroxy-24-oxo-5beta-cholestan-26-oyl-CoA(4-) <-> choloyl-CoA + propionyl-CoA(4-)  (intracellular)
   Genes: LOC576367

8. Cholate:CoA ligase (AMP-forming) (MNXR5470_i), EC 6.2.1.7
   diphosphate(3-) + AMP + choloyl-CoA <-> CoA + ATP + cholate  (intracellular)
   Genes: acot8

9. choloyl-CoA hydrolase (MNXR5910_i), EC 3.1.2.27
   H2O + choloyl-CoA <-> H(+) + CoA + cholate  (intracellular)
   Genes: acot8

10. Propanoyl-CoA:acetyl-CoA C-acyltransferase (MNXR5419_i), EC 2.3.1.154, 2.3.1.176
   CoA + 3α,7α-dihydroxy-24-oxo-5β-cholestanoyl CoA <-> chenodeoxycholoyl-CoA + propionyl-CoA(4-)  (intracellular)
   Genes: LOC576367

11. chenodeoxycholoyl-CoA hydrolase (MNXR5880_i), EC 3.1.2.27
   H2O + chenodeoxycholoyl-CoA <-> H(+) + chenodeoxycholate + CoA  (intracellular)
   Genes: acot8

12. chenodeoxycholate:CoA ligase (AMP-forming) (MNXR18352_i), EC 6.2.1.7
   diphosphate(3-) + AMP + chenodeoxycholoyl-CoA <-> chenodeoxycholate + CoA + ATP  (intracellular)
   Genes: acot8